Organism: Granulicatella elegans ATCC 700633. Proteins placed by automatic annotation (unreviewed entries).

Sub-pathway: protein N(6)-(lipoyl)lysine from lipoate
Step 1 of 2: lipoate--protein ligase (EC 6.3.1.20). Genes: HMPREF0446_00978 (D0BLX5)
  L-lysyl-[lipoyl-carrier protein] + (R)-lipoate + ATP = N(6)-[(R)-lipoyl]-L-lysyl-[lipoyl-carrier protein] + AMP + diphosphate + H(+) [RHEA:49288]

Pathway: protein lipoylation via exogenous pathway (protein modification) in Granulicatella elegans ATCC 700633.
